# Terpenoid backbone biosynthesis - Salicibibacter halophilus
KEGG pathway sale00900
Organism: Salicibibacter halophilus (Prokaryotes > Bacteria > Bacilli > Salicibibacter)
Projected from a reference pathway through KEGG orthologs, so not all of it need apply to this organism.
Class: Metabolism > Metabolism of terpenoids and polyketides

Terpenoids, also known as isoprenoids, are a large class of natural products consisting of isoprene (C5) units. There are two biosynthetic pathways, the mevalonate pathway and the non-mevalonate pathway or the MEP/DOXP pathway, for the terpenoid building blocks: isopentenyl diphosphate (IPP) and dimethylallyl diphosphate (DMAPP). The action of prenyltransferases then generates higher-order building blocks: geranyl diphosphate (GPP), farsenyl diphosphate (FPP), and geranylgeranyl diphosphate (GGPP), which are the precursors of monoterpenoids (C10), sesquiterpenoids (C15), and diterpenoids (C20), respectively. Condensation of these building blocks gives rise to the precursors of sterols (C30) and carotenoids (C40). The MEP/DOXP pathway is absent in higher animals and fungi, but in green plants the MEP/DOXP and mevalonate pathways co-exist in separate cellular compartments. The MEP/DOXP pathway, operating in the plastids, is responsible for the formation of essential oil monoterpenes and linalyl acetate, some sesquiterpenes, diterpenes, and carotenoids and phytol. The mevalonate pathway, operating in the cytosol, gives rise to triterpenes, sterols, and most sesquiterpenes.

[C5 isoprenoid biosynthesis, non-mevalonate pathway (module M00096, partly present)]
1) D-Glyceraldehyde 3-phosphate + Pyruvate <=> 1-Deoxy-D-xylulose 5-phosphate. Pyruvate + D-Glyceraldehyde 3-phosphate <=> 1-Deoxy-D-xylulose 5-phosphate + CO2 (R05636, EC 2.2.1.7). Catalysed by 1-deoxy-D-xylulose-5-phosphate synthase: EPH95_00700.
2) 1-Deoxy-D-xylulose 5-phosphate => 2-C-Methyl-D-erythritol 4-phosphate. 2-C-Methyl-D-erythritol 4-phosphate + NADP+ <=> 1-Deoxy-D-xylulose 5-phosphate + NADPH + H+ (R05688, EC 1.1.1.267). Catalysed by 1-deoxy-D-xylulose-5-phosphate reductoisomerase: EPH95_03030.
3) 2-C-Methyl-D-erythritol 4-phosphate => 4-(Cytidine 5'-diphospho)-2-C-methyl-D-erythritol. 2-C-Methyl-D-erythritol 4-phosphate + CTP <=> 4-(Cytidine 5'-diphospho)-2-C-methyl-D-erythritol + Diphosphate (R05633, EC 2.7.7.60). Catalysed by 2-C-methyl-D-erythritol 4-phosphate cytidylyltransferase: ispD (EPH95_10285).
4) 4-(Cytidine 5'-diphospho)-2-C-methyl-D-erythritol => 2-Phospho-4-(cytidine 5'-diphospho)-2-C-methyl-D-erythritol. 4-(Cytidine 5'-diphospho)-2-C-methyl-D-erythritol + ATP <=> 2-Phospho-4-(cytidine 5'-diphospho)-2-C-methyl-D-erythritol + ADP (R05634, EC 2.7.1.148). Catalysed by 4-diphosphocytidyl-2-C-methyl-D-erythritol kinase: EPH95_10600.
5) 2-Phospho-4-(cytidine 5'-diphospho)-2-C-methyl-D-erythritol => 2-C-Methyl-D-erythritol 2,4-cyclodiphosphate. 2-Phospho-4-(cytidine 5'-diphospho)-2-C-methyl-D-erythritol <=> 2-C-Methyl-D-erythritol 2,4-cyclodiphosphate + CMP (R05637, EC 4.6.1.12). Catalysed by 2-C-methyl-D-erythritol 2,4-cyclodiphosphate synthase: EPH95_10280.
6) 2-C-Methyl-D-erythritol 2,4-cyclodiphosphate => 1-Hydroxy-2-methyl-2-butenyl 4-diphosphate. 2-C-Methyl-D-erythritol 2,4-cyclodiphosphate + 2 Reduced ferredoxin <=> 1-Hydroxy-2-methyl-2-butenyl 4-diphosphate + H2O + 2 Oxidized ferredoxin (R08689, EC 1.17.7.1). Catalysed by (E)-4-hydroxy-3-methylbut-2-enyl-diphosphate synthase: EPH95_00275. Alternatively: 1-Hydroxy-2-methyl-2-butenyl 4-diphosphate + H2O + Oxidized flavodoxin <=> 2-C-Methyl-D-erythritol 2,4-cyclodiphosphate + Reduced flavodoxin (R10859, EC 1.17.7.3). Catalysed by (E)-4-hydroxy-3-methylbut-2-enyl-diphosphate synthase: EPH95_00275.
7) 1-Hydroxy-2-methyl-2-butenyl 4-diphosphate => Isopentenyl diphosphate. 1-Hydroxy-2-methyl-2-butenyl 4-diphosphate + 2 Reduced ferredoxin + 2 H+ <=> Isopentenyl diphosphate + 2 Oxidized ferredoxin + H2O (R05884, EC 1.17.7.4). Catalysed by 4-hydroxy-3-methylbut-2-en-1-yl diphosphate reductase: EPH95_00225.
8) Isopentenyl diphosphate <=> Dimethylallyl diphosphate. Reaction R01123. No gene is listed for this step.

[C10-C20 isoprenoid biosynthesis, bacteria (module M00364, partly present)]
1) Dimethylallyl diphosphate + Isopentenyl diphosphate => Geranyl diphosphate. Dimethylallyl diphosphate + Isopentenyl diphosphate <=> Diphosphate + Geranyl diphosphate (R01658, EC 2.5.1.1). Catalysed by geranylgeranyl diphosphate synthase, type II: EPH95_00695.
2) Geranyl diphosphate + Isopentenyl diphosphate => trans,trans-Farnesyl diphosphate. Geranyl diphosphate + Isopentenyl diphosphate <=> Diphosphate + trans,trans-Farnesyl diphosphate (R02003, EC 2.5.1.10). Catalysed by geranylgeranyl diphosphate synthase, type II: EPH95_00695.
3) trans,trans-Farnesyl diphosphate + Isopentenyl diphosphate => Geranylgeranyl diphosphate. trans,trans-Farnesyl diphosphate + Isopentenyl diphosphate <=> Diphosphate + Geranylgeranyl diphosphate (R02061, EC 2.5.1.29). Catalysed by geranylgeranyl diphosphate synthase, type II: EPH95_00695.

[Further reactions]
* Acetyl-CoA <=> Acetoacetyl-CoA. 2 Acetyl-CoA <=> CoA + Acetoacetyl-CoA (R00238, EC 2.3.1.9). Catalysed by acetyl-CoA C-acetyltransferase: EPH95_02005, EPH95_03255, EPH95_03355, EPH95_04325, EPH95_04480, EPH95_11605, EPH95_16075.
* trans-Anhydromevalonate 5-phosphate => Isopentenyl phosphate. trans-Anhydromevalonate 5-phosphate <=> Isopentenyl phosphate + CO2 (R12895, EC 4.1.1.126). Catalysed by flavin prenyltransferase: EPH95_01175.
* 1-Hydroxy-2-methyl-2-butenyl 4-diphosphate => Dimethylallyl diphosphate. Dimethylallyl diphosphate + 2 Oxidized ferredoxin + H2O <=> 1-Hydroxy-2-methyl-2-butenyl 4-diphosphate + 2 Reduced ferredoxin + 2 H+ (R08210, EC 1.17.7.4). Catalysed by 4-hydroxy-3-methylbut-2-en-1-yl diphosphate reductase: EPH95_00225.
* trans,trans-Farnesyl diphosphate => di-trans,poly-cis-Undecaprenyl diphosphate. trans,trans-Farnesyl diphosphate + 8 Isopentenyl diphosphate <=> di-trans,poly-cis-Undecaprenyl diphosphate + 8 Diphosphate (R06447, EC 2.5.1.31). Catalysed by undecaprenyl diphosphate synthase: EPH95_03040.
* trans,trans-Farnesyl diphosphate => all-trans-Heptaprenyl diphosphate. trans,trans-Farnesyl diphosphate + 4 Isopentenyl diphosphate <=> all-trans-Heptaprenyl diphosphate + 4 Diphosphate (R09247, EC 2.5.1.30). Catalysed by heptaprenyl diphosphate synthase component 2: hepT (EPH95_01185).

[Compounds on the reference map, across all species]
Pyruvate; Acetyl-CoA; D-Glyceraldehyde 3-phosphate; Isopentenyl diphosphate; Dimethylallyl diphosphate; Acetoacetyl-CoA; Geranyl diphosphate; Geranylgeranyl diphosphate; (S)-3-Hydroxy-3-methylglutaryl-CoA; (R)-Mevalonate; trans,trans-Farnesyl diphosphate; (R)-5-Phosphomevalonate; (2E,6E)-Farnesol; (R)-5-Diphosphomevalonate; all-trans-Hexaprenyl diphosphate; cis-1,4-Polyisoprene; 2-trans,6-trans-Farnesal; all-trans-Nonaprenyl diphosphate; all-trans-Octaprenyl diphosphate; all-trans-Heptaprenyl diphosphate; Protein C-terminal S-farnesyl-L-cysteine; di-trans,poly-cis-Undecaprenyl diphosphate; Protein C-terminal S-farnesyl-L-cysteine methyl ester; Phytyl diphosphate; ditrans,polycis-Polyprenyl diphosphate; Polyprenol; 2-C-Methyl-D-erythritol 4-phosphate; 4-(Cytidine 5'-diphospho)-2-C-methyl-D-erythritol; 2-Phospho-4-(cytidine 5'-diphospho)-2-C-methyl-D-erythritol; 1-Deoxy-D-xylulose 5-phosphate; 2-C-Methyl-D-erythritol 2,4-cyclodiphosphate; 1-Hydroxy-2-methyl-2-butenyl 4-diphosphate; Isoprene; 2-cis,6-trans-Farnesyl diphosphate; all-trans-Decaprenyl diphosphate; trans,octacis-Decaprenyl diphosphate; Farnesylcysteine; 2-cis,6-cis-Farnesyl diphosphate; tritrans,heptacis-Undecaprenyl diphosphate; trans,polycis-Polyprenyl diphosphate; S-Farnesyl protein; trans,trans-Farnesyl phosphate; Isopentenyl phosphate; (R)-Mevalonate 3-phosphate; (R)-Mevalonate 3,5-bisphosphate; trans-Anhydromevalonate 5-phosphate

[Related pathways]
* Glycolysis / Gluconeogenesis; Ubiquinone and other terpenoid-quinone biosynthesis; Cysteine and methionine metabolism; Carotenoid biosynthesis
